Methylglyoxal degradation in Hypericibacter adhaerens

Class: Secondary metabolite metabolism. Proteins placed by automatic annotation (unreviewed entries).

Sub-pathway: (R)-lactate from methylglyoxal
Step 1 of 2: lactoylglutathione lyase (EC 4.4.1.5). Genes: gloA (FRZ61_22580, A0A5J6MXC4)
  (R)-S-lactoylglutathione = methylglyoxal + glutathione [RHEA:19069]
Step 2 of 2: hydroxyacylglutathione hydrolase (EC 3.1.2.6). Genes: gloB (FRZ61_44580, A0A5J6N522)
  an S-(2-hydroxyacyl)glutathione + H2O = a 2-hydroxy carboxylate + glutathione + H(+) [RHEA:21864]
